A KEGG organism pathway
Organism: Mycobacterium novum (Prokaryotes > Bacteria > Actinomycetota > Mycobacterium)
Projected from a reference pathway through KEGG orthologs, so not all of it need apply to this organism.
Only part of this genome's gene assignments is listed here.

Reactions
* 2-Oxo-3-hydroxy-4-phosphobutanoate <=> O-Phospho-4-hydroxy-L-threonine. O-Phospho-4-hydroxy-L-threonine + 2-Oxoglutarate <=> 2-Oxo-3-hydroxy-4-phosphobutanoate + L-Glutamate (R05085, EC 2.6.1.52). Catalysed by phosphoserine aminotransferase: serC (MNVM_10330).
* Pyridoxine phosphate => Pyridoxal phosphate. Pyridoxine phosphate + Oxygen <=> Hydrogen peroxide + Pyridoxal phosphate (R00278, EC 1.4.3.5). Catalysed by pyridoxamine 5'-phosphate oxidase: MNVM_01660, pdxH (MNVM_10290).
* D-Ribose 5-phosphate + D-Glyceraldehyde 3-phosphate + L-Glutamine => Pyridoxal phosphate. D-Ribose 5-phosphate + D-Glyceraldehyde 3-phosphate + L-Glutamine <=> Pyridoxal phosphate + L-Glutamate + 3 H2O + Orthophosphate (R10089, EC 4.3.3.6). Catalysed by pyridoxal 5'-phosphate synthase pdxS subunit: pdxS (MNVM_36620); pyridoxal 5'-phosphate synthase pdxT subunit: pdxT (MNVM_36640).
* O-Phospho-4-hydroxy-L-threonine => 4-Hydroxy-L-threonine. O-Phospho-4-hydroxy-L-threonine + H2O <=> 4-Hydroxy-L-threonine + Orthophosphate (R05086, EC 4.2.3.1). Catalysed by threonine synthase: thrC (MNVM_05640).
* Pyridoxine <=> Pyridoxal. Pyridoxine + Oxygen <=> Pyridoxal + Hydrogen peroxide (R01711, EC 1.4.3.5). Catalysed by pyridoxamine 5'-phosphate oxidase: MNVM_01660, pdxH.
* Pyridoxamine phosphate => Pyridoxal phosphate. Pyridoxamine phosphate + H2O + Oxygen <=> Pyridoxal phosphate + Ammonia + Hydrogen peroxide (R00277, EC 1.4.3.5). Catalysed by pyridoxamine 5'-phosphate oxidase: MNVM_01660, pdxH.
* Pyridoxamine <=> Pyridoxal. Pyridoxamine + H2O + Oxygen <=> Pyridoxal + Ammonia + Hydrogen peroxide (R01710, EC 1.4.3.5). Catalysed by pyridoxamine 5'-phosphate oxidase: MNVM_01660, pdxH.

Name of this pathway: Vitamin B6 metabolism - Mycobacterium novum
KEGG pathway mnm00750
Class: Metabolism > Metabolism of cofactors and vitamins

Modules complete in this genome
* Pyridoxal phosphate biosynthesis, R5P + glyceraldehyde-3P + glutamine => pyridoxal-P (M00916)
